DNA damage response > nonhomologous end-joining (NHEJ) repair > Ku70-Ku80 helicase complex
Vaccinium macrocarpon, MapMan bin assignment (PLAZA 5.0)

Identifier: 14.4.1
Parent bin: DNA damage response > nonhomologous end-joining (NHEJ) repair
Child terms with annotated genes: DNA damage response > nonhomologous end-joining (NHEJ) repair > Ku70-Ku80 helicase complex > component KU70 (1); DNA damage response > nonhomologous end-joining (NHEJ) repair > Ku70-Ku80 helicase complex > component KU80 (1)

DNA damage response > nonhomologous end-joining (NHEJ) repair > Ku70-Ku80 helicase complex > component KU70 (1):
- vmacro13984

DNA damage response > nonhomologous end-joining (NHEJ) repair > Ku70-Ku80 helicase complex > component KU80 (1):
vmacro13399
